Fatty acid biosynthesis in Sphingomonas cavernae

Class: Lipid metabolism. Proteins placed by automatic annotation (unreviewed entries).

Member: enoyl-[acyl-carrier-protein] reductase (NADH) (EC 1.3.1.9). Genes: fabI (D3876_02795, A0A418WQ66)
  a 2,3-saturated acyl-[ACP] + NAD(+) = a (2E)-enoyl-[ACP] + NADH + H(+) [RHEA:10240]
Member: beta-ketoacyl-[acyl-carrier-protein] synthase III (EC 2.3.1.180). Genes: fabH (D3876_06210, A0A418WRJ3)
  malonyl-[ACP] + acetyl-CoA + H(+) = 3-oxobutanoyl-[ACP] + CO2 + CoA [RHEA:12080]
Member: 3-oxoacyl-[acyl-carrier-protein] reductase (EC 1.1.1.100). Genes: fabG (D3876_00490, A0A418WNV3)
  a (3R)-hydroxyacyl-[ACP] + NADP(+) = a 3-oxoacyl-[ACP] + NADPH + H(+) [RHEA:17397]
Member: beta-ketoacyl-[acyl-carrier-protein] synthase I (EC 2.3.1.41); beta-ketoacyl-[acyl-carrier-protein] synthase II (EC 2.3.1.179). Genes: fabF (D3876_00480, A0A418WNT9)
  a fatty acyl-[ACP] + malonyl-[ACP] + H(+) = a 3-oxoacyl-[ACP] + holo-[ACP] + CO2 [RHEA:22836]
  (9Z)-hexadecenoyl-[ACP] + malonyl-[ACP] + H(+) = 3-oxo-(11Z)-octadecenoyl-[ACP] + holo-[ACP] + CO2 [RHEA:55040]
Other members. Genes: accB (D3876_17085, A0A418W833), acpP (D3876_00485, A0A418WNU4)
